Heme biosynthesis in Candidatus Nanohalobia archaeon BNXNv

Genome GCA_029232205.1 (Other_Archaea); 1 of 14 orthologous groups present.

- GlnS, Glutamyl-tRNA synthetase (COG0008; EC 6.1.1.17): HBNXNv_0364 (WEL23219.1, 597 aa)
Not found in this genome: HemA (COG0373), HemL (COG0001), HemB (COG0113), HemC (COG0181), HemD (COG1587), HemE (COG0407), HemF (COG0408), HemN (COG0635), FldA (COG0716), HemY (COG1232), HemJ (COG1981), HemH (COG0276), CysG2 (COG1648)
